XMP biosynthesis via de novo pathway in Paenibacillus dendrobii

Class: Purine metabolism. Proteins placed by automatic annotation (unreviewed entries).

Sub-pathway: XMP from IMP
Step 1 of 1: IMP dehydrogenase (EC 1.1.1.205). Genes: guaB (GRF59_28925, A0A7X3IPB3)
  IMP + NAD(+) + H2O = XMP + NADH + H(+) [RHEA:11708]
